A KEGG organism pathway
Organism: Fructilactobacillus cliffordii (Prokaryotes > Bacteria > Bacilli > Fructilactobacillus)
Derived from the reference map by orthology, which does not show that the pathway is active here.

Reactions
L-Selenocystathionine => Selenohomocysteine. L-Selenocystathionine + H2O <=> Selenohomocysteine + Ammonia + Pyruvate (R04941, EC 4.4.1.13). Catalysed by cysteine-S-conjugate beta-lyase: M3M38_06470.
L-Selenomethionine => Selenomethionyl-tRNA(Met). ATP + L-Selenomethionine + tRNA(Met) <=> AMP + Diphosphate + Selenomethionyl-tRNA(Met) (R04773, EC 6.1.1.10). Catalysed by methionyl-tRNA synthetase: metG (M3M38_03115).
Selenite => Hydrogen selenide. Hydrogen selenide + 3 NADP+ + 3 H2O <=> Selenite + 3 NADPH + 5 H+ (R03596, EC 1.8.1.9). Catalysed by thioredoxin reductase (NADPH): trxB (M3M38_02520).
Methylselenic acid => Methaneselenol. 2 NADPH + 2 H+ + Methylselenic acid <=> 2 NADP+ + 2 H2O + Methaneselenol (R09372, EC 1.8.1.9). Catalysed by thioredoxin reductase (NADPH): trxB.

Name of this pathway: Selenocompound metabolism - Fructilactobacillus cliffordii
KEGG pathway fcli00450
Class: Metabolism > Metabolism of other amino acids
